A KEGG organism pathway
Organism: Electrophorus electricus (electric eel) (Eukaryotes > Animals > Fishes > Gymnotiformes)
Derived from the reference map by orthology, which does not show that the pathway is active here.

## Genes
neu1 (113583409): sialidase-1 [K01186; EC 3.2.1.18]
113583410: sialidase-1-like isoform X1 [K01186; EC 3.2.1.18]
man2c1 (113573190): alpha-mannosidase 2C1 isoform X1 [K01191; EC 3.2.1.24]
manba (113585864): beta-mannosidase [K01192; EC 3.2.1.25]
gba1 (113570698): glucosylceramidase [K01201; EC 3.2.1.45]
fuca2 (113572634): plasma alpha-L-fucosidase [K01206; EC 3.2.1.51]
113575058: tissue alpha-L-fucosidase-like [K01206; EC 3.2.1.51]
113575085: tissue alpha-L-fucosidase-like [K01206; EC 3.2.1.51]
engase (113580292): cytosolic endo-beta-N-acetylglucosaminidase isoform X1 [K01227; EC 3.2.1.96]
aga (113579936): N(4)-(beta-N-acetylglucosaminyl)-L-asparaginase [K01444; EC 3.5.1.26]
zgc:153169 (113582046): uncharacterized protein LOC113582046 [K01444; EC 3.5.1.26]
glb1 (113583860): beta-galactosidase [K12309; EC 3.2.1.23]
man2b1 (113589666): lysosomal alpha-mannosidase [K12311; EC 3.2.1.24]
man2b2 (113573511): epididymis-specific alpha-mannosidase [K12312; EC 3.2.1.24]
neu3.1 (113574682): sialidase-3 isoform X1 [K12357; EC 3.2.1.18]
neu4 (113583017): sialidase-4-like isoform X1 [K12357; EC 3.2.1.18]
hexa (113573104): beta-hexosaminidase subunit alpha-like [K12373; EC 3.2.1.52]
hexb (113573725): beta-hexosaminidase subunit beta isoform X1 [K12373; EC 3.2.1.52]
zgc:113333 (113573225): hexosaminidase D-like [K14459; EC 3.2.1.52]
hexd (113579416): hexosaminidase D [K14459; EC 3.2.1.52]
gba2 (113578308): non-lysosomal glucosylceramidase isoform X1 [K17108; EC 3.2.1.45]

Name of this pathway: Other glycan degradation - Electrophorus electricus (electric eel)
KEGG pathway eee00511
Class: Metabolism > Glycan biosynthesis and metabolism
